Protein ubiquitination in Diaporthe helianthi

Class: Protein modification. Proteins placed by automatic annotation (unreviewed entries).

Other members. Genes: DHEL01_v213092 (A0A2P5HE27), DHEL01_v213020 (A0A2P5HEA4), DHEL01_v211548 (A0A2P5HIH9), DHEL01_v210738 (A0A2P5HKT7), DHEL01_v209820 (A0A2P5HNH2), DHEL01_v209451 (A0A2P5HPI9), DHEL01_v208937 (A0A2P5HQY5), DHEL01_v206744 (A0A2P5HX84), DHEL01_v206355 (A0A2P5HYC3), DHEL01_v203600 (A0A2P5I6B1), DHEL01_v202970 (A0A2P5I804), DHEL01_v201997 (A0A2P5IAR5), DHEL01_v201135 (A0A2P5IDA0), DHEL01_v200892 (A0A2P5IDY4), DHEL01_v200759 (A0A2P5IEB5), DHEL01_v200176 (A0A2P5IG23)
